Organism: Wansuia hejianensis. Proteins placed by automatic annotation (unreviewed entries).

Member: cysteine desulfurase (EC 2.8.1.7). Genes: nifS (H9Q79_00915, A0A7G9GHU7)
  (sulfur carrier)-H + L-cysteine = (sulfur carrier)-SH + L-alanine [RHEA:43892]

Pathway: iron-sulfur cluster biosynthesis (cofactor biosynthesis) in Wansuia hejianensis.
